A KEGG organism pathway
Organism: Rubrobacter radiotolerans (Prokaryotes > Bacteria > Actinomycetota > Rubrobacter)
Genes are placed on KEGG's reference pathway by orthology. The organism may not use every step.

[Genes]
RradSPS_0521: N-acetylmuramoyl-L-alanine amidase [K01448; EC 3.5.1.28]
RradSPS_2247: Trypsin-like serine proteases typically periplasmic [K04771; EC 3.4.21.107]
RradSPS_2404: Trypsin-like peptidase domain [K04771; EC 3.4.21.107]
RradSPS_2906: hypothetical protein [K14205; EC 2.3.2.3]

Name of this pathway: Cationic antimicrobial peptide (CAMP) resistance - Rubrobacter radiotolerans
KEGG pathway rrd01503
Class: Human Diseases > Drug resistance: antimicrobial
